Cell cycle organisation > cytokinesis > phragmoplast microtubule organization > Kinesin-12-regulating protein kinase (TIO)
Zostera marina, MapMan bin assignment (PLAZA 5.0)

Identifier: 13.4.3.2
Parent bin: Cell cycle organisation > cytokinesis > phragmoplast microtubule organization

Genes assigned to this bin (1):
- Zosma05g27660
